Ubiquinone biosynthesis in Salinispora tropica CNB-440

Genome GCF_000016425.1 (Actinomycetota); 6 of 9 orthologous groups present.

- UbiA, 4-hydroxybenzoate polyprenyltransferase (COG0382; EC 2.5.1.39): STROP_RS20625 (WP_012015291.1, 316 aa), STROP_RS21520 (WP_012015459.1, 310 aa)
- UbiD, 3-polyprenyl-4-hydroxybenzoate decarboxylase catalytic subunit (COG0043; EC 4.1.1.98): STROP_RS20630 (WP_012015292.1, 486 aa)
- UbiX, 3-polyprenyl-4-hydroxybenzoate decarboxylase partner subunit (COG0163; EC 2.5.1.129): STROP_RS20620 (WP_012015290.1, 209 aa)
- UbiH, 2-polyprenyl-6-methoxyphenol hydroxylase (COG0654; EC 1.14.13.240): STROP_RS05515 (WP_011904996.1, 369 aa), STROP_RS05855 (WP_011905063.1, 261 aa), STROP_RS05900 (WP_011905074.1, 535 aa), STROP_RS06310 (WP_011905155.1, 388 aa), STROP_RS07530 (WP_011905396.1, 477 aa), STROP_RS08695 (WP_011905620.1, 442 aa), STROP_RS10360 (WP_011905938.1, 486 aa), STROP_RS10990 (WP_011906066.1, 590 aa), STROP_RS11005 (WP_011906069.1, 503 aa), STROP_RS11010 (WP_011906070.1, 490 aa), STROP_RS11045 (WP_011906077.1, 503 aa), STROP_RS11055 (WP_011906079.1, 479 aa), STROP_RS11060 (WP_011906080.1, 492 aa), STROP_RS12630 (WP_012013736.1, 450 aa), STROP_RS13370 (WP_012013882.1, 377 aa), STROP_RS13625 (WP_012013935.1, 459 aa), STROP_RS15870 (WP_012014379.1, 395 aa), STROP_RS17740 (WP_012014735.1, 445 aa), STROP_RS22300 (WP_012015611.1, 453 aa)
- AarF, Probable protein kinase of UbiI (COG0661): STROP_RS03055 (WP_011904516.1, 436 aa), STROP_RS18775 (WP_012014942.1, 448 aa)
- UbiG, 2-polyprenyl-6-hydroxyphenol methylase (COG2227; EC 2.1.1.222): STROP_RS05020 (WP_028564989.1, 221 aa), STROP_RS05895 (WP_011905073.1, 544 aa), STROP_RS14340 (WP_012014078.1, 289 aa), STROP_RS16215 (WP_012014449.1, 256 aa), STROP_RS16775 (WP_012014558.1, 201 aa), STROP_RS21515 (WP_012015458.1, 256 aa)
Not found in this genome: UbiC (COG3161), COQ7 (COG2941), COQ4 (COG5031)
